adenosine ribonucleotides de novo biosynthesis

Organism: Zea mays P39
Source: MaizeGDB_E2P2_P39 E2P2 pathway table (computationally predicted pathway/genome database)

Reaction steps:
1. L-aspartate + IMP + GTP => adenylosuccinate + phosphate + GDP + 2 H+ (EC 6.3.4.4; ADENYLOSUCCINATE-SYNTHASE-RXN)
   enzyme: adenylosuccinate synthase, encoded by Zm00040ab006240, Zm00040ab057360, Zm00040ab086890
2. adenylosuccinate => AMP + fumarate (EC 4.3.2.2; AMPSYN-RXN)
   enzyme: adenylosuccinate lyase, encoded by Zm00040ab015990, Zm00040ab420640
3. ATP + AMP <=> 2 ADP (EC 2.7.4.3; ADENYL-KIN-RXN)
   enzyme: adenylate kinase, encoded by Zm00040ab002800, Zm00040ab070920, Zm00040ab070930, Zm00040ab070940, Zm00040ab070950, Zm00040ab070970, Zm00040ab070990, Zm00040ab071000, Zm00040ab071010, Zm00040ab143650, Zm00040ab148520, Zm00040ab169190, Zm00040ab189240, Zm00040ab277990, Zm00040ab278990, Zm00040ab325320, Zm00040ab385580, Zm00040ab401260, Zm00040ab438100, Zm00040ab459460, Zm00040ab461520

Genes (26): Zm00040ab006240, Zm00040ab057360, Zm00040ab086890, Zm00040ab015990, Zm00040ab420640, Zm00040ab002800, Zm00040ab070920, Zm00040ab070930, Zm00040ab070940, Zm00040ab070950, Zm00040ab070970, Zm00040ab070990, Zm00040ab071000, Zm00040ab071010, Zm00040ab143650, Zm00040ab148520, Zm00040ab169190, Zm00040ab189240, Zm00040ab277990, Zm00040ab278990, Zm00040ab325320, Zm00040ab385580, Zm00040ab401260, Zm00040ab438100, Zm00040ab459460, Zm00040ab461520

Identifier: PWY-7219
Pathway class: Purine Riboucleotide De Novo Biosynthesis
Linked pathways: IMP -> Inosine-5'-phosphate Biosynthesis; L-aspartate -> L-aspartate biosynthesis; ADP -> ATP biosynthesis -> adenosine deoxyribonucleotides de novo biosynthesis
Evidence in the reference record: experimental

Summary (from the reference record of this pathway):
The first purine nucleotide that is synthesized de novo is IMP (IMP). IMP is converted to adenylo-succinate by the enzyme adenylosuccinate synthetase, and the later is converted to the first adenosine nucleotide, AMP (AMP), by the action of adenylosuccinate lyase. AMP is phosphorylated to ADP and subsequently to ATP. The first reaction is catalyzed by adenylate kinase. Reactions that convert ADP to ATP are numerous and found in multiple pathways, including fueling pathways such as anaerobic respiration, TCA-cycle based aerobic respiration, fermentation, and glycolysis. However, a major source for this conversion is the ATP synthase complex, which is membrane bound and utilizes the proton gradient across membranes to phosphorylate ADP. This is the reaction depicted in this pathway. ADP can also be converted to the deoxy form. In bacterial systems genetic studies indicate that the majority of de novo purine biosynthetic genes are unlinked but may act as a single unit of regulation controlled by the `purR' repressor protein [PMID 2404765].
